DTDP-L-rhamnose biosynthesis in Prevotella brunnea

Class: Carbohydrate biosynthesis. Proteins placed by automatic annotation (unreviewed entries).

Member: dTDP-4-dehydrorhamnose 3,5-epimerase (EC 5.1.3.13). Genes: rfbC (ETF27_06800, A0A5C8GJE3)
  dTDP-4-dehydro-6-deoxy-alpha-D-glucose = dTDP-4-dehydro-beta-L-rhamnose [RHEA:16969]
Member: dTDP-4-dehydrorhamnose reductase (EC 1.1.1.133). Genes: rfbD (ETF27_00965, A0A5C8GMF8)
  dTDP-beta-L-rhamnose + NADP(+) = dTDP-4-dehydro-beta-L-rhamnose + NADPH + H(+) [RHEA:21796]
